KDO(2)-lipid A biosynthesis in Simplicispira metamorpha

Class: Glycolipid biosynthesis. Proteins placed by automatic annotation (unreviewed entries).

Other members. Genes: acpP (EV674_11080, A0A4R2NAJ2)
